L-lysine biosynthesis via DAP pathway in Hafnia paralvei

Class: Amino-acid biosynthesis. Proteins placed by automatic annotation (unreviewed entries).

Sub-pathway: (S)-tetrahydrodipicolinate from L-aspartate
Step 1 of 4: aspartate kinase (EC 2.7.2.4). Genes: CJD50_20055 (A0A2A2M7F7)
  L-aspartate + ATP = 4-phospho-L-aspartate + ADP [RHEA:23776]
Step 1 of 4: aspartate kinase (EC 2.7.2.4); homoserine dehydrogenase (EC 1.1.1.3). Genes: metL (CJD50_12260, A0A2A2MC56), CJD50_10930 (A0A2A2MDE9)
  L-aspartate + ATP = 4-phospho-L-aspartate + ADP [RHEA:23776]
  L-homoserine + NADP(+) = L-aspartate 4-semialdehyde + NADPH + H(+) [RHEA:15761]
  L-homoserine + NAD(+) = L-aspartate 4-semialdehyde + NADH + H(+) [RHEA:15757]
Step 2 of 4: aspartate-semialdehyde dehydrogenase (EC 1.2.1.11). Genes: asd (CJD50_11645, A0A2A2MCV9)
  L-aspartate 4-semialdehyde + phosphate + NADP(+) = 4-phospho-L-aspartate + NADPH + H(+) [RHEA:24284]
Step 3 of 4: 4-hydroxy-tetrahydrodipicolinate synthase (EC 4.3.3.7). Genes: dapA (CJD50_17345, A0A2A2M977)
  L-aspartate 4-semialdehyde + pyruvate = (2S,4S)-4-hydroxy-2,3,4,5-tetrahydrodipicolinate + H2O + H(+) [RHEA:34171]
Step 4 of 4: 4-hydroxy-tetrahydrodipicolinate reductase (EC 1.17.1.8). Genes: dapB (CJD50_10760, A0A2A2MDR8)
  (S)-2,3,4,5-tetrahydrodipicolinate + NADP(+) + H2O = (2S,4S)-4-hydroxy-2,3,4,5-tetrahydrodipicolinate + NADPH + H(+) [RHEA:35331]
  (S)-2,3,4,5-tetrahydrodipicolinate + NAD(+) + H2O = (2S,4S)-4-hydroxy-2,3,4,5-tetrahydrodipicolinate + NADH + H(+) [RHEA:35323]

Sub-pathway: LL-2,6-diaminopimelate from (S)-tetrahydrodipicolinate (succinylase route)
Step 1 of 3: 2,3,4,5-tetrahydropyridine-2,6-dicarboxylate N-succinyltransferase (EC 2.3.1.117). Genes: dapD (CJD50_09980, A0A2A2MD87)
  (S)-2,3,4,5-tetrahydrodipicolinate + succinyl-CoA + H2O = (S)-2-succinylamino-6-oxoheptanedioate + CoA [RHEA:17325]
Step 2 of 3: succinyldiaminopimelate transaminase (EC 2.6.1.17); acetylornithine transaminase (EC 2.6.1.11). Genes: argD (CJD50_11360, A0A2A2MC41)
  N-succinyl-(2S,6S)-2,6-diaminopimelate + 2-oxoglutarate = (S)-2-succinylamino-6-oxoheptanedioate + L-glutamate [RHEA:11960]
  N(2)-acetyl-L-ornithine + 2-oxoglutarate = N-acetyl-L-glutamate 5-semialdehyde + L-glutamate [RHEA:18049]
Step 3 of 3: succinyl-diaminopimelate desuccinylase (EC 3.5.1.18). Genes: dapE (CJD50_17390, A0A2A2M9C5)
  N-succinyl-(2S,6S)-2,6-diaminopimelate + H2O = (2S,6S)-2,6-diaminopimelate + succinate [RHEA:22608]

Sub-pathway: DL-2,6-diaminopimelate from LL-2,6-diaminopimelate
Step 1 of 1: diaminopimelate epimerase (EC 5.1.1.7). Genes: dapF (CJD50_18960, A0A2A2M8C0)
  (2S,6S)-2,6-diaminopimelate = meso-2,6-diaminopimelate [RHEA:15393]

Sub-pathway: L-lysine from DL-2,6-diaminopimelate
Step 1 of 1: diaminopimelate decarboxylase (EC 4.1.1.20). Genes: lysA (CJD50_13185, A0A2A2MBD2)
  meso-2,6-diaminopimelate + H(+) = L-lysine + CO2 [RHEA:15101]
